EMBL GEMs Anaerobacillus arseniciselenatis DSM 15340: Tyrosine, Tryptophan, and Phenylalanine Metabolism
Organism: Anaerobacillus arseniciselenatis DSM 15340
20 reactions and 22 genes.
The model file names no subsystems; reactions are grouped by the subsystem or pathway that their identifiers have in BiGG, VMH, KEGG or MetaCyc, so a group may be only a fragment of its pathway.

1. 3-deoxy-D-arabino-heptulosonate 7-phosphate synthetase (DDPA), EC 2.5.1.54
   D-Erythrose 4-phosphate + H2O + Phosphoenolpyruvate => 2-Dehydro-3-deoxy-D-arabino-heptonate 7-phosphate + Phosphate  (cytosol)
   Genes: WP_071313698.1

2. 3-dehydroquinate synthase (DHQS), EC 4.2.3.4
   2-Dehydro-3-deoxy-D-arabino-heptonate 7-phosphate => 3-Dehydroquinate + Phosphate  (cytosol)
   Genes: WP_071311774.1

3. 3-dehydroquinate dehydratase, irreversible (DHQTi), EC 4.2.1.10
   3-Dehydroquinate => 3-Dehydroshikimate + H2O  (cytosol)
   Genes: WP_071312729.1

4. Shikimate dehydrogenase (SHK3Dr), EC 1.1.1.282
   3-Dehydroshikimate + H+ + NADPH <=> NADP+ + Shikimate  (cytosol)
   Genes: WP_084031427.1

5. Shikimate kinase (SHKK), EC 2.7.1.71
   ATP + Shikimate => ADP + H+ + Shikimate 5-phosphate  (cytosol)
   Genes: WP_071312735.1

6. 3-phosphoshikimate 1-carboxyvinyltransferase (PSCVT), EC 2.5.1.19
   Phosphoenolpyruvate + Shikimate 5-phosphate <=> 5-O-(1-Carboxyvinyl)-3-phosphoshikimate + Phosphate  (cytosol)
   Genes: WP_071312216.1

7. Chorismate synthase (CHORS), EC 4.2.3.5
   5-O-(1-Carboxyvinyl)-3-phosphoshikimate => Chorismate + Phosphate  (cytosol)
   Genes: WP_071311775.1

8. Anthranilate synthase (ANS), EC 4.1.3.27
   Chorismate + L-Glutamine => Anthranilate + L-Glutamate + H+ + Pyruvate  (cytosol)
   Genes: WP_071311772.1 and WP_071312610.1

9. Anthranilate phosphoribosyltransferase (ANPRT), EC 2.4.2.18
   Anthranilate + 5-Phospho-alpha-D-ribose 1-diphosphate => Diphosphate + N-(5-Phospho-D-ribosyl)anthranilate  (cytosol)
   Genes: WP_071311771.1

10. Phosphoribosylanthranilate isomerase (irreversible) (PRAIi), EC 5.3.1.24
   N-(5-Phospho-D-ribosyl)anthranilate => 1-(2-Carboxyphenylamino)-1-deoxy-D-ribulose 5-phosphate  (cytosol)
   Genes: WP_071311769.1

11. Indole-3-glycerol-phosphate synthase (IGPS), EC 4.1.1.48
   1-(2-Carboxyphenylamino)-1-deoxy-D-ribulose 5-phosphate + H+ => C'-(3-Indolyl)-glycerol 3-phosphate + CO2 + H2O  (cytosol)
   Genes: WP_071311770.1

12. Tryptophan synthase (indoleglycerol phosphate) (TRPS1), EC 4.2.1.20
   C'-(3-Indolyl)-glycerol 3-phosphate + L-Serine => Glyceraldehyde 3-phosphate + H2O + L-Tryptophan  (cytosol)
   Genes: WP_071311767.1 and WP_071311768.1

13. Tryptophanase (L-tryptophan) (TRPAS2), EC 4.1.99.1
   H2O + L-Tryptophan <=> Indole + Ammonium + Pyruvate  (cytosol)
   Genes: WP_084031508.1

14. Tryptophan synthase (indole) (TRPS2), EC 4.2.1.20
   Indole + L-Serine => H2O + L-Tryptophan  (cytosol)
   Genes: WP_071311768.1 or WP_071311880.1

15. Phenylalanine transaminase (PHETA1), EC 2.6.1.9
   2-Oxoglutarate + L-Phenylalanine <=> L-Glutamate + Phenylpyruvate  (cytosol)
   Genes: WP_071311766.1 or WP_071312693.1

16. Tyrosine transaminase (TYRTA), EC 2.6.1.1, 2.6.1.5, 2.6.1.57
   2-Oxoglutarate + L-Tyrosine <=> 3-(4-Hydroxyphenyl)pyruvate + L-Glutamate  (cytosol)
   Genes: WP_071311766.1 or WP_071312693.1

17. Chorismate mutase (CHORM), EC 5.4.99.5
   Chorismate => Prephenate  (cytosol)
   Genes: WP_071311773.1 or WP_071313698.1 or WP_084031610.1

18. Prephenate dehydrogenase (PPND), EC 1.3.1.12
   NAD+ + Prephenate => 3-(4-Hydroxyphenyl)pyruvate + CO2 + NADH  (cytosol)
   Genes: WP_071311765.1

19. Prephenate dehydratase (PPNDH), EC 4.2.1.91
   H+ + Prephenate => CO2 + H2O + Phenylpyruvate  (cytosol)
   Genes: WP_071313434.1

20. Indole 3 pyruvate decarboxylase (INDPYRD), EC 4.1.1.74
   H+ + Indolepyruvate <=> CO2 + Indole 3 acetaldehyde  (cytosol)

Genes: WP_071311771.1, WP_071311772.1, WP_071312610.1, WP_071311773.1, WP_071313698.1, WP_084031610.1, WP_071311775.1, WP_071311774.1, WP_071312729.1, WP_071311770.1, WP_071311766.1, WP_071312693.1, WP_071311765.1, WP_071313434.1, WP_071311769.1, WP_071312216.1, WP_084031427.1, WP_071312735.1, WP_084031508.1, WP_071311767.1, WP_071311768.1, WP_071311880.1